A KEGG organism pathway
Organism: Notechis scutatus (mainland tiger snake) (Eukaryotes > Animals > Reptiles > Squamata)
Projected from a reference pathway through KEGG orthologs, so not all of it need apply to this organism.

Interactions and regulation (reference wiring, genes placed by orthology):
* EGF activates EGFR.
* EGFR activates PLCG1/PLCG2, 113413518 [STAT5B], CRKL/CRK/113421719 [CRK] and SHC2/SHC3/SHC4 by phosphorylation.
* EGFR activates SRC and GRB2.
* PLCG1/PLCG2 is linked to CAMK2D group (CAMK2D, CAMK2B, CAMK2G, CAMK2A) via D-myo-Inositol 1,4,5-trisphosphate.
* PLCG1/PLCG2 is linked to PRKCA/PRKCB/PRKCG via Diacylglycerol.
* SRC activates PTK2 by phosphorylation.
* CRKL/CRK/113421719 [CRK] activates ABL1/ABL2.
* SHC2/SHC3/SHC4 activates GRB2.
* GRB2 activates SOS2/SOS1.
* SOS2/SOS1 activates HRAS group (HRAS, KRAS, NRAS, 113418546 [KRAS]).
* HRAS group activates BRAF/RAF1/ARAF.
* BRAF/RAF1/ARAF activates MAP2K1/MAP2K2 by phosphorylation.
* MAP2K1/MAP2K2 activates MAPK1/113421765 [ERK] by phosphorylation.
* MAPK1/113421765 [ERK] activates MYC and ELK1 by phosphorylation.
* GRB2 activates GAB1.
* GAB1 activates PIK3CB group (PIK3CB, PIK3CA, PIK3CD, PIK3R3, PIK3R1, PIK3R2).
* PIK3CB group is linked to AKT3/AKT1/AKT2 via Phosphatidylinositol-3,4,5-trisphosphate.
* AKT3/AKT1/AKT2 activates MTOR by phosphorylation.
* AKT3/AKT1/AKT2 inhibits BAD, GSK3B, CDKN1B and CDKN1A/113418767 [CDKN1A]/113419729 [CDKN1A] by phosphorylation.
* MTOR activates RPS6KB2/RPS6KB1 by phosphorylation.
* MTOR inhibits EIF4EBP1 by phosphorylation.
* EGFR activates PLCG1/PLCG2, CBLC/CBL/CBLB, 113413518 [STAT5B] and CRKL/CRK/113421719 [CRK] by phosphorylation.
* EGFR activates SRC and GRB2.
* TGFA activates EGFR.
* AREG activates EGFR.
* BTC activates EGFR and ERBB4.
* ERBB4 activates SHC2/SHC3/SHC4 by phosphorylation.
* ERBB4 activates GRB2 and PIK3CB group.
* ERBB4 activates 113413518 [STAT5B] by phosphorylation.
* HBEGF activates EGFR and ERBB4.
* 113420090 [EREG] activates EGFR and ERBB4.
* ERBB2 activates SHC2/SHC3/SHC4 by phosphorylation.
* ERBB2 activates GRB2.
* PAK2 group (PAK2, PAK3, PAK4, PAK5, PAK6) acts indirectly on MAP2K4/MAP2K7.
* MAP2K4/MAP2K7 activates MAPK10/MAPK9/MAPK8 by phosphorylation.
* MAPK10/MAPK9/MAPK8 activates JUN and ELK1 by phosphorylation.
* NRG1 activates ERBB3 and ERBB4.
* ERBB3 activates PIK3CB group.
* NRG2 activates ERBB3 and ERBB4.
* The complex of ERBB3 + ERBB2 activates SHC2/SHC3/SHC4 by phosphorylation.
* The complex of ERBB3 + ERBB2 activates GRB2.
* NRG3 activates ERBB4.
* NRG4 activates ERBB4.
* The complex of ERBB4 + ERBB2 activates SHC2/SHC3/SHC4 by phosphorylation.
* The complex of ERBB4 + ERBB2 activates GRB2 and PIK3CB group.

Genes:
* PIK3CB (113409751): phosphatidylinositol 4,5-bisphosphate 3-kinase catalytic subunit beta isoform [K00922; EC 2.7.1.153]
* PIK3CA (113411541): phosphatidylinositol 4,5-bisphosphate 3-kinase catalytic subunit alpha isoform [K00922; EC 2.7.1.153]
* PIK3CD (113424646): phosphatidylinositol 4,5-bisphosphate 3-kinase catalytic subunit delta isoform [K00922; EC 2.7.1.153]
* PLCG1 (113410470): 1-phosphatidylinositol 4,5-bisphosphate phosphodiesterase gamma-1 [K01116; EC 3.1.4.11]
* BAD (113429826): bcl2-associated agonist of cell death [K02158]
* PIK3R3 (113410978): phosphoinositide-3-kinase regulatory subunit alpha/beta/delta [K02649]
* PIK3R1 (113413935): phosphatidylinositol 3-kinase regulatory subunit alpha isoform X1 [K02649]
* PIK3R2 (113414090): phosphatidylinositol 3-kinase regulatory subunit beta [K02649]
* PRKCA (113419423): protein kinase C alpha type [K02677; EC 2.7.11.13]
* HRAS (113412507): GTPase HRas [K02833]
* GSK3B (113417236): glycogen synthase kinase-3 beta [K03083; EC 2.7.11.26]
* SOS2 (113414133): son of sevenless homolog 2 isoform X1 [K03099]
* SOS1 (113420311): son of sevenless homolog 1 [K03099]
* EGF (113412783): pro-epidermal growth factor [K04357]
* EGFR (113422095): epidermal growth factor receptor isoform X1 [K04361; EC 2.7.10.1]
* GRB2 (113412064): growth factor receptor-bound protein 2 [K04364]
* BRAF (113432841): serine/threonine-protein kinase B-raf [K04365; EC 2.7.11.1]
* RAF1 (113418209): RAF proto-oncogene serine/threonine-protein kinase isoform X1 [K04366; EC 2.7.11.1]
* MAP2K1 (113415615): dual specificity mitogen-activated protein kinase kinase 1 [K04368; EC 2.7.12.2]
* MAP2K2 (113425513): dual specificity mitogen-activated protein kinase kinase 2 [K04369; EC 2.7.12.2]
* 113421765: mitogen-activated protein kinase 1-like [K04371; EC 2.7.11.24]
* MAPK1 (113424609): mitogen-activated protein kinase 1 [K04371; EC 2.7.11.24]
* ELK1 (113422968): ETS domain-containing protein Elk-1 [K04375]
* MYC (113419634): myc proto-oncogene protein [K04377]
* PAK2 (113429752): serine/threonine-protein kinase PAK 2 [K04410; EC 2.7.11.1]
* MAP2K4 (113412143): dual specificity mitogen-activated protein kinase kinase 4 isoform X1 [K04430; EC 2.7.12.2]
* MAP2K7 (113418170): dual specificity mitogen-activated protein kinase kinase 7 isoform X1 [K04431; EC 2.7.12.2]
* 113421719: C-crk adapter molecule crk [K04438]
* CRKL (113422144): crk-like protein [K04438]
* CRK (113426559): adapter molecule crk [K04438]
* MAPK10 (113422608): mitogen-activated protein kinase 10 isoform X1 [K04440; EC 2.7.11.24]
* MAPK9 (113424757): mitogen-activated protein kinase 9 isoform X1 [K04440; EC 2.7.11.24]
* MAPK8 (113426188): mitogen-activated protein kinase 8 isoform X1 [K04440; EC 2.7.11.24]
* JUN (113411064): transcription factor AP-1 [K04448]
* AKT3 (113413278): RAC-gamma serine/threonine-protein kinase isoform X1 [K04456; EC 2.7.11.1]
* AKT1 (113413668): RAC-alpha serine/threonine-protein kinase [K04456; EC 2.7.11.1]
* AKT2 (113425569): RAC-beta serine/threonine-protein kinase isoform X1 [K04456; EC 2.7.11.1]
* CAMK2D (113412852): calcium/calmodulin-dependent protein kinase type II subunit delta isoform X1 [K04515; EC 2.7.11.17]
* CAMK2B (113414474): calcium/calmodulin-dependent protein kinase type II subunit beta isoform X1 [K04515; EC 2.7.11.17]
* CAMK2G (113416398): calcium/calmodulin-dependent protein kinase type II subunit gamma isoform X1 [K04515; EC 2.7.11.17]
* CAMK2A (113424504): calcium/calmodulin-dependent protein kinase type II subunit alpha [K04515; EC 2.7.11.17]
* RPS6KB2 (113410866): ribosomal protein S6 kinase beta-2 [K04688; EC 2.7.11.1]
* RPS6KB1 (113422060): ribosomal protein S6 kinase beta-1 isoform X1 [K04688; EC 2.7.11.1]
* CBLC (113421163): E3 ubiquitin-protein ligase CBL-C [K04707; EC 2.3.2.27]
* CBL (113425728): E3 ubiquitin-protein ligase CBL [K04707; EC 2.3.2.27]
* ERBB2 (113420001): receptor tyrosine-protein kinase erbB-2 [K05083; EC 2.7.10.1]
* ERBB3 (113419399): receptor tyrosine-protein kinase erbB-3 [K05084; EC 2.7.10.1]
* ERBB4 (113415660): receptor tyrosine-protein kinase erbB-4 [K05085; EC 2.7.10.1]
* NRG1 (113415541): neuregulin 1 [K05455]
* NRG2 (113415186): neuregulin 2 [K05456]
* NRG3 (113415367): neuregulin 3 [K05457]
* NRG4 (113423234): neuregulin 4 [K05458]
* SRC (113410464): proto-oncogene tyrosine-protein kinase Src isoform X1 [K05704; EC 2.7.10.2]
* PTK2 (113422691): focal adhesion kinase 1 [K05725; EC 2.7.10.2]
* PAK3 (113419284): serine/threonine-protein kinase PAK 3 [K05733; EC 2.7.11.1]
* PAK4 (113426469): serine/threonine-protein kinase PAK 4 isoform X1 [K05734; EC 2.7.11.1]
* PAK6 (113410124): serine/threonine-protein kinase PAK 6 [K05735; EC 2.7.11.1]
* PAK5 (113412664): serine/threonine-protein kinase PAK 5 [K05736; EC 2.7.11.1]
* PLCG2 (113414939): 1-phosphatidylinositol 4,5-bisphosphate phosphodiesterase gamma-2 [K05859; EC 3.1.4.11]
* ABL1 (113428766): tyrosine-protein kinase ABL1 [K06619; EC 2.7.10.2]
* CDKN1B (113419730): cyclin-dependent kinase inhibitor 1B [K06624]
* 113418767: cyclin-dependent kinase inhibitor 1A [K06625]
* CDKN1A (113418990): cyclin-dependent kinase inhibitor 1A [K06625]
* 113419729: cyclin-dependent kinase inhibitor 1A [K06625]
* MTOR (113423133): serine/threonine-protein kinase mTOR [K07203; EC 2.7.11.1]
* EIF4EBP1 (113414444): eukaryotic translation initiation factor 4E-binding protein 1 [K07205]
* 113418546: GTPase KRas [K07827]
* KRAS (113419054): GTPase KRas isoform X1 [K07827]
* NRAS (113416978): GTPase NRas [K07828]
* HBEGF (113415260): heparin-binding EGF-like growth factor [K08523]
* TGFA (113423376): protransforming growth factor alpha [K08774]
* ARAF (113417793): serine/threonine-protein kinase A-Raf isoform X1 [K08845; EC 2.7.11.1]
* ABL2 (113413152): tyrosine-protein kinase ABL2 [K08887; EC 2.7.10.2]
* GAB1 (113412887): GRB2-associated-binding protein 1 [K09593]
* AREG (113420089): amphiregulin [K09782]
* BTC (113420055): betacellulin [K09783]
* 113420090: epiregulin [K09784]
* 113413518: signal transducer and activator of transcription 5B [K11224]
* SHC2 (113425094): SHC-transforming protein 2 [K17447]
* SHC3 (113414290): SHC-transforming protein 3 [K17448]
* SHC4 (113418294): SHC-transforming protein 4 isoform X1 [K17449]
* PRKCB (113423120): protein kinase C beta type [K19662; EC 2.7.11.13]
* PRKCG (113418514): protein kinase C gamma type [K19663; EC 2.7.11.13]
* CBLB (113409774): E3 ubiquitin-protein ligase CBL-B isoform X1 [K22517; EC 2.3.2.27]

The pathway described above: ErbB signaling pathway - Notechis scutatus (mainland tiger snake)
KEGG pathway nss04012
Class: Environmental Information Processing > Signal transduction
